Target: PRKAR1A
Organism: Homo sapiens
Evidence: text mining, prediction, high-throughput screens or automatic expansion of pathway diagrams; not curated as such by hand
Identifier: P10644
Protein name: cAMP-dependent protein kinase type I-alpha regulatory subunit

Text-mined or predicted regulation:
FOXC2 (Forkhead box protein C2) induces transcription of PRKAR1A [ExTRI; PMID 11943768]
PATZ1 (POZ-, AT hook-, and zinc finger-containing protein 1) induces transcription of PRKAR1A [ExTRI; PMID 20026299]
Transcription factors without a cited paper, each regulates transcription of PRKAR1A: CTCF, EGR1, FOS, FOXA1, FOXP1, HNF4A, MITF, SPI1, TFAP2C [PAZAR, DoRothEA confidence D]; E2F1 [RegNetwork, TRED, DoRothEA confidence D]; ETS1 [ARACNe-GTEx, PAZAR, DoRothEA confidence D]; ETV1, HMGN3, RFX2, STAT5B, TGIF2, ZHX2 [ReMap, DoRothEA confidence D]; TCF4, ZEB1 [ENCODE-proximal]
Phosphorylation at Ser77 by CAMK2A [PhosphoNetworks]; PRKACA [PhosphoNetworks]; RPS6KA1 [PhosphoNetworks]
Phosphorylation at Ser83 by CDK4 [PhosphoNetworks]; MAPK1 [PhosphoNetworks]; MAPK9 [PhosphoNetworks]